Organism: Triticum aestivum
Source: MapMan bin assignment (PLAZA 5.0)

Genes assigned to this bin (5):
LOC123072828, LOC123080994, LOC123063682, LOC123099000, LOC123093764

MapMan bin: Cell cycle organisation > mitosis and meiosis > metaphase to anaphase transition > Anaphase-Promoting Complex/Cyclosome (APC/C)-dependent ubiquitination > activator protein (FZR)
Identifier: 13.3.3.1.3
Parent bin: Cell cycle organisation > mitosis and meiosis > metaphase to anaphase transition > Anaphase-Promoting Complex/Cyclosome (APC/C)-dependent ubiquitination
